# Peptidoglycan biosynthesis - Paraburkholderia ginsengisoli
KEGG pathway pgis00550
Organism: Paraburkholderia ginsengisoli (Prokaryotes > Bacteria > Betaproteobacteria > Paraburkholderia)
Derived from the reference map by orthology, which does not show that the pathway is active here.
Class: Metabolism > Glycan biosynthesis and metabolism

Peptidoglycan is a macromolecule made of long aminosugar strands cross-linked by short peptides. It forms the cell wall in bacteria surrounding the cytoplasmic membrane. The glycan strands are typically comprised of repeating N-acetylglucosamine (GlcNAc) and N-acetylmuramic acid (MurNAc) disaccharides. Each MurNAc is linked to a peptide of three to five amino acid residues. Disaccharide subunits are first assembled on the cytoplasmic side of the bacterial membrane on a polyisoprenoid anchor (lipid I and II). Polymerization of disaccharide subunits by transglycosylases and cross-linking of glycan strands by transpeptidases occur on the other side of the membrane. Bacterial cell wall biosynthesis inhibitors form a major class of antibiotics.

## Reactions
UDP-N-acetyl-alpha-D-glucosamine => UDP-N-acetyl-3-(1-carboxyvinyl)-D-glucosamine. Phosphoenolpyruvate + UDP-N-acetyl-alpha-D-glucosamine <=> UDP-N-acetyl-3-(1-carboxyvinyl)-D-glucosamine + Orthophosphate (R00660, EC 2.5.1.7). Catalysed by UDP-N-acetylglucosamine 1-carboxyvinyltransferase: murA (I6I06_13600).
UDP-N-acetyl-3-(1-carboxyvinyl)-D-glucosamine => UDP-N-acetylmuramate. UDP-N-acetylmuramate + NAD+ <=> UDP-N-acetyl-3-(1-carboxyvinyl)-D-glucosamine + NADH + H+ (R03191, EC 1.3.1.98). Catalysed by UDP-N-acetylmuramate dehydrogenase: murB (I6I06_15370).
UDP-N-acetylmuramate => UDP-N-acetylmuramoyl-L-alanine. ATP + UDP-N-acetylmuramate + L-Alanine <=> ADP + Orthophosphate + UDP-N-acetylmuramoyl-L-alanine (R03193, EC 6.3.2.8). Catalysed by UDP-N-acetylmuramate--alanine ligase: I6I06_14080.
UDP-N-acetylmuramoyl-L-alanine => UDP-N-acetylmuramoyl-L-alanyl-D-glutamate. ATP + UDP-N-acetylmuramoyl-L-alanine + D-Glutamate <=> ADP + Orthophosphate + UDP-N-acetylmuramoyl-L-alanyl-D-glutamate (R02783, EC 6.3.2.9). Catalysed by UDP-N-acetylmuramoylalanine--D-glutamate ligase: I6I06_14065.
UDP-N-acetylmuramoyl-L-alanyl-gamma-D-glutamyl-L-lysine + D-Alanyl-D-alanine => UDPMurNAc(oyl-L-Ala-D-gamma-Glu-L-Lys-D-Ala-D-Ala). ATP + UDP-N-acetylmuramoyl-L-alanyl-gamma-D-glutamyl-L-lysine + D-Alanyl-D-alanine <=> ADP + Orthophosphate + UDPMurNAc(oyl-L-Ala-D-gamma-Glu-L-Lys-D-Ala-D-Ala) (R04573, EC 6.3.2.10). Catalysed by UDP-N-acetylmuramoyl-tripeptide--D-alanyl-D-alanine ligase: murF (I6I06_14055).
UDPMurNAc(oyl-L-Ala-D-gamma-Glu-L-Lys-D-Ala-D-Ala) + di-trans,poly-cis-Undecaprenyl phosphate => MurAc(oyl-L-Ala-D-gamma-Glu-L-Lys-D-Ala-D-Ala)-diphospho-undecaprenol. UDPMurNAc(oyl-L-Ala-D-gamma-Glu-L-Lys-D-Ala-D-Ala) + di-trans,poly-cis-Undecaprenyl phosphate <=> UMP + MurAc(oyl-L-Ala-D-gamma-Glu-L-Lys-D-Ala-D-Ala)-diphospho-undecaprenol (R05629, EC 2.7.8.13). Catalysed by phospho-N-acetylmuramoyl-pentapeptide-transferase: I6I06_14060.
MurAc(oyl-L-Ala-D-gamma-Glu-L-Lys-D-Ala-D-Ala)-diphospho-undecaprenol => Undecaprenyl-diphospho-N-acetylmuramoyl-(N-acetylglucosamine)-L-alanyl-gamma-D-glutamyl-L-lysyl-D-alanyl-D-alanine. MurAc(oyl-L-Ala-D-gamma-Glu-L-Lys-D-Ala-D-Ala)-diphospho-undecaprenol + UDP-N-acetyl-alpha-D-glucosamine <=> Undecaprenyl-diphospho-N-acetylmuramoyl-(N-acetylglucosamine)-L-alanyl-gamma-D-glutamyl-L-lysyl-D-alanyl-D-alanine + UDP (R05662, EC 2.4.1.227). Catalysed by UDP-N-acetylglucosamine--N-acetylmuramyl-(pentapeptide) pyrophosphoryl-undecaprenol N-acetylglucosamine transferase: murG (I6I06_14075).
UDP-N-acetylmuramoyl-L-alanyl-D-glutamate => UDP-N-acetylmuramoyl-L-alanyl-gamma-D-glutamyl-meso-2,6-diaminopimelate. ATP + UDP-N-acetylmuramoyl-L-alanyl-D-glutamate + meso-2,6-Diaminoheptanedioate <=> ADP + Orthophosphate + UDP-N-acetylmuramoyl-L-alanyl-gamma-D-glutamyl-meso-2,6-diaminopimelate (R02788, EC 6.3.2.13). Catalysed by UDP-N-acetylmuramoyl-L-alanyl-D-glutamate--2,6-diaminopimelate ligase: I6I06_14050.
UDP-N-acetylmuramoyl-L-alanyl-gamma-D-glutamyl-meso-2,6-diaminopimelate + D-Alanyl-D-alanine => UDP-N-acetylmuramoyl-L-alanyl-D-glutamyl-6-carboxy-L-lysyl-D-alanyl-D-alanine. ATP + UDP-N-acetylmuramoyl-L-alanyl-gamma-D-glutamyl-meso-2,6-diaminopimelate + D-Alanyl-D-alanine <=> ADP + Orthophosphate + UDP-N-acetylmuramoyl-L-alanyl-D-glutamyl-6-carboxy-L-lysyl-D-alanyl-D-alanine (R04617, EC 6.3.2.10). Catalysed by UDP-N-acetylmuramoyl-tripeptide--D-alanyl-D-alanine ligase: murF.
UDP-N-acetylmuramoyl-L-alanyl-D-glutamyl-6-carboxy-L-lysyl-D-alanyl-D-alanine + di-trans,poly-cis-Undecaprenyl phosphate => Undecaprenyl-diphospho-N-acetylmuramoyl-L-alanyl-D-glutamyl-meso-2,6-diaminopimeloyl-D-alanyl-D-alanine. UDP-N-acetylmuramoyl-L-alanyl-D-glutamyl-6-carboxy-L-lysyl-D-alanyl-D-alanine + di-trans,poly-cis-Undecaprenyl phosphate <=> UMP + Undecaprenyl-diphospho-N-acetylmuramoyl-L-alanyl-D-glutamyl-meso-2,6-diaminopimeloyl-D-alanyl-D-alanine (R05630, EC 2.7.8.13). Catalysed by phospho-N-acetylmuramoyl-pentapeptide-transferase: I6I06_14060.
Undecaprenyl-diphospho-N-acetylmuramoyl-L-alanyl-D-glutamyl-meso-2,6-diaminopimeloyl-D-alanyl-D-alanine => Undecaprenyl-diphospho-N-acetylmuramoyl-(N-acetylglucosamine)-L-alanyl-D-glutamyl-meso-2,6-diaminopimeloyl-D-alanyl-D-alanine. Undecaprenyl-diphospho-N-acetylmuramoyl-L-alanyl-D-glutamyl-meso-2,6-diaminopimeloyl-D-alanyl-D-alanine + UDP-N-acetyl-alpha-D-glucosamine <=> Undecaprenyl-diphospho-N-acetylmuramoyl-(N-acetylglucosamine)-L-alanyl-D-glutamyl-meso-2,6-diaminopimeloyl-D-alanyl-D-alanine + UDP (R05032, EC 2.4.1.227). Catalysed by UDP-N-acetylglucosamine--N-acetylmuramyl-(pentapeptide) pyrophosphoryl-undecaprenol N-acetylglucosamine transferase: murG.
UDP-N-acetyl-3-(1-carboxyvinyl)-D-glucosamine => UDP-N-acetylmuramate. UDP-N-acetylmuramate + NADP+ <=> UDP-N-acetyl-3-(1-carboxyvinyl)-D-glucosamine + NADPH + H+ (R03192, EC 1.3.1.98). Catalysed by UDP-N-acetylmuramate dehydrogenase: murB.
D-Alanine <=> D-Alanyl-D-alanine. ATP + 2 D-Alanine <=> ADP + Orthophosphate + D-Alanyl-D-alanine (R01150, EC 6.3.2.4). Catalysed by D-alanine-D-alanine ligase: I6I06_14085.
trans,trans-Farnesyl diphosphate => di-trans,poly-cis-Undecaprenyl diphosphate. trans,trans-Farnesyl diphosphate + 8 Isopentenyl diphosphate <=> di-trans,poly-cis-Undecaprenyl diphosphate + 8 Diphosphate (R06447, EC 2.5.1.31). Catalysed by undecaprenyl diphosphate synthase: uppS (I6I06_02865).
di-trans,poly-cis-Undecaprenyl diphosphate => di-trans,poly-cis-Undecaprenyl phosphate. di-trans,poly-cis-Undecaprenyl diphosphate + H2O <=> di-trans,poly-cis-Undecaprenyl phosphate + Orthophosphate (R05627, EC 3.6.1.27). Catalysed by undecaprenyl-diphosphatase: I6I06_00600, I6I06_15890; undecaprenyl-diphosphatase: I6I06_26675.

## Other genes on the map
mtgA (I6I06_14340): monofunctional biosynthetic peptidoglycan transglycosylase [K03814; EC 2.4.99.28]
I6I06_03240: penicillin-binding protein 1A [K05366; EC 2.4.99.28, 3.4.16.4]
I6I06_04010: transglycosylase domain-containing protein [K05366; EC 2.4.99.28, 3.4.16.4]
I6I06_13395: penicillin-binding protein 1A [K05366; EC 2.4.99.28, 3.4.16.4]
ftsW (I6I06_14070): putative lipid II flippase FtsW [K03588; EC 2.4.99.28]
rodA (I6I06_11080): rod shape-determining protein RodA [K05837; EC 2.4.99.28]
mrdA (I6I06_11075): penicillin-binding protein 2 [K05515; EC 3.4.16.4]
I6I06_14045: penicillin-binding protein 2 [K03587; EC 3.4.16.4]
I6I06_19260: penicillin-binding protein 2 [K03587; EC 3.4.16.4]
I6I06_10195: D-alanyl-D-alanine carboxypeptidase [K07258; EC 3.4.16.4]
dacB (I6I06_15070): D-alanyl-D-alanine carboxypeptidase/D-alanyl-D-alanine-endopeptidase [K07259; EC 3.4.16.4, 3.4.21.-]
